DUMP biosynthesis in Triticum aestivum

Class: Pyrimidine metabolism. Proteins placed by automatic annotation (unreviewed entries).

Sub-pathway: dUMP from dCTP (dUTP route)
Step 2 of 2: dUTP diphosphatase (EC 3.6.1.23). Genes: TraesCS2B02G489200 (A0A3B6CD72), LOC123087319 (A0A3B6HXL6), TraesCS4B02G019800 (A0A3B6ILY2), TraesCS4D02G017900 (A0A3B6JCM0), LOC123106345 (A0A3B6K9H6), LOC123115445 (A0A3B6LF14), LOC123124114 (A0A3B6MIK4), TraesCS7B02G087200 (A0A3B6SFY8)
  dUTP + H2O = dUMP + diphosphate + H(+) [RHEA:10248]
